CRISPR-Cas system in Miniphocaeibacter halophilus AMB 01

Genome GCF_016458825.1 (Tissierellia); 8 of 46 orthologous groups present.

- Cas3, CRISPR-Cas type I system-associated endonuclease/helicase Cas3 (COG1203): JFY71_RS04240 (WP_243661804.1, 723 aa)
- Cas2, CRISPR/Cas system-associated endoribonuclease Cas2 (COG1343): JFY71_RS04225 (WP_243661801.1, 92 aa)
- Cas4, CRISPR/Cas system-associated exonuclease Cas4, RecB family (COG1468): JFY71_RS04235 (WP_243661803.1, 163 aa)
- Cas1, CRISPR-Cas system-associated integrase Cas1 (COG1518): JFY71_RS04230 (WP_243661802.1, 326 aa)
- Cas6, CRISPR/Cas system endoribonuclease Cas6, RAMP superfamily (COG1583): JFY71_RS04260 (WP_243661808.1, 241 aa)
- Cas5, CRISPR/Cas system-associated protein Cas5, RAMP superfamily (COG1688): JFY71_RS04245 (WP_243661805.1, 249 aa)
- Cas7, CRISPR-Cas system type I effector complex subunit Cas7,  RAMP superfamily (COG1857): JFY71_RS04250 (WP_243661806.1, 288 aa)
- Cas8b2, CRISPR-Cas system type I-B effector complex large subunit Cas8b2 (COG5939): JFY71_RS04255 (WP_243661807.1, 555 aa)
Not found in this genome: Csm5 (COG1332), Cmr4 (COG1336), Csm3 (COG1337), Cas10 (COG1353), Cmr1 (COG1367), Csm2 (COG1421), Csx1 (COG1517), Csm4 (COG1567), Cmr6 (COG1604), Cmr3 (COG1769), Cas3 (COG2254), Cmr5 (COG3337), Csa3 (COG3415), Cas9 (COG3513), Cas7 (COG3649), Csm6 (COG4006), Cas4 (COG4343), Cas6a (COG5551), Cas10d (COG5930), Cas12a (COG5931), Cas3f (COG5932), Cas5f (COG5933), Cas6e (COG5934), Cas6f (COG5935), Cas7f (COG5936), Cas8a4 (COG5937), Cas8b1 (COG5938), Cas8b3 (COG5940), Cas8c (COG5941), Cas8e (COG5942), Cas8f (COG5943), Cas8g1 (COG5944), Csb1gr7 (COG5945), Csb5gr5 (COG5946), Csc1gr5 (COG5947), Csc2gr7 (COG5948), Cse2gr11 (COG5949), Csx10gr5 (COG5950)
